Organism: Lotus japonicus
Source: MapMan bin assignment (MapMan store resource 543)

ALA-ALIS flippase complex (19):
lotjagi1g1v0206400 lotjagi2g1v0311600 lotjagi4g1v0261600 lotjagi1g1v0645400 lotjagi3g1v0446300 lotjagi2g1v0284300 lotjagi1g1v0457700 lotjagi2g1v0284800 lotjagi3g1v0421200 lotjagi1g1v0194400 lotjagi4g1v0177500 lotjagi3g1v0101000 lotjagi3g1v0132800 lotjagi3g1v0027800 lotjagi3g1v0298400 lotjagi6g1v0210200 lotjagi3g1v0302900 lotjagi2g1v0245500 lotjagi3g1v0019400

MapMan bin: Lipid metabolism > lipid trafficking > endoplasmic reticulum-plastid lipid transfer > phospholipid transverse translocation
Identifier: 5.7.3.1
Parent bin: Lipid metabolism > lipid trafficking > endoplasmic reticulum-plastid lipid transfer
Child terms with annotated genes: Lipid metabolism > lipid trafficking > endoplasmic reticulum-plastid lipid transfer > phospholipid transverse translocation > ALA-ALIS flippase complex (19)
